Pathway: Riboflavin metabolism - Anopheles arabiensis
KEGG pathway aara00740
Organism: Anopheles arabiensis (Eukaryotes > Animals > Insects > Diptera)
Projected from a reference pathway through KEGG orthologs, so not all of it need apply to this organism.
Class: Metabolism > Metabolism of cofactors and vitamins

Reactions
FMN => FAD. ATP + FMN <=> Diphosphate + FAD (R00161, EC 2.7.7.2). Catalysed by FAD synthetase: 120895606.
FMN => Riboflavin. FMN + H2O <=> Riboflavin + Orthophosphate (R00548, EC 3.1.3.2). Catalysed by low molecular weight phosphotyrosine protein phosphatase: 120901549, Argp (120901586); lysosomal acid phosphatase: 120896378, Acph-1 (120904756).
